Organism: Panicum virgatum
Source: SwitchgrassCyc enzyme list, placed on PMN pathways by enzyme name (computationally predicted pathway/genome database)

Reactions in order:
1. a 2,3,4-saturated fatty acid + coenzyme A + ATP => a 2,3,4-saturated fatty acyl CoA + diphosphate + AMP (EC 6.2.1)
   no enzyme is linked to this step in the database
2. a 2,3,4-saturated fatty acyl CoA + dioxygen => a (2E)-2-enoyl-CoA + hydrogen peroxide (EC 1.3.3.6)
   enzyme: acyl-CoA oxidase, encoded by Pavir.4NG058433, Pavir.8KG311800, Pavir.7KG105600, Pavir.4KG242305, Pavir.4KG289000, Pavir.4KG051400, Pavir.4KG261350, Pavir.3NG248955, Pavir.3NG248929, Pavir.5NG084500, Pavir.3NG248942, Pavir.3KG186500, Pavir.5KG080200, Pavir.8NG280400, Pavir.4NG208300, Pavir.4NG208311
3. a (2E)-2-enoyl-CoA + H2O <=> a 2,3,4-saturated (3S)-3-hydroxyacyl-CoA (EC 4.2.1.17)
   enzyme: enoyl-CoA hydratase, encoded by Pavir.8KG308100, Pavir.1NG137800, Pavir.1NG378300, Pavir.5NG230300, Pavir.3NG137800, Pavir.9KG337000, Pavir.3KG228348, Pavir.1KG238500, Pavir.5KG226700, Pavir.8NG274800
4. a 2,3,4-saturated (3S)-3-hydroxyacyl-CoA + NAD+ <=> a 2,3,4-saturated 3-oxoacyl-CoA + NADH + H+ (EC 1.1.1.35)
   enzyme: 3-hydroxyacyl-CoA dehydrogenase, encoded by Pavir.1NG137800, Pavir.5NG230300, Pavir.3NG137800, Pavir.5NG538700, Pavir.3KG228348, Pavir.1KG238500, Pavir.7NG227300, Pavir.5KG226700, Pavir.5KG580500
5. a 2,3,4-saturated 3-oxoacyl-CoA + coenzyme A => a 2,3,4-saturated fatty acyl CoA + acetyl-CoA (EC 2.3.1.16)
   enzyme: Acetyl-CoA C-acyltransferase, encoded by Pavir.1NG557000, Pavir.9KG211500, Pavir.3KG481402, Pavir.1KG544600, Pavir.9NG268200

Genes (34): Pavir.4NG058433, Pavir.8KG311800, Pavir.7KG105600, Pavir.4KG242305, Pavir.4KG289000, Pavir.4KG051400, Pavir.4KG261350, Pavir.3NG248955, Pavir.3NG248929, Pavir.5NG084500, Pavir.3NG248942, Pavir.3KG186500, Pavir.5KG080200, Pavir.8NG280400, Pavir.4NG208300, Pavir.4NG208311, Pavir.8KG308100, Pavir.1NG137800, Pavir.1NG378300, Pavir.5NG230300, Pavir.3NG137800, Pavir.9KG337000, Pavir.3KG228348, Pavir.1KG238500, Pavir.5KG226700, Pavir.8NG274800, Pavir.5NG538700, Pavir.7NG227300, Pavir.5KG580500, Pavir.1NG557000, Pavir.9KG211500, Pavir.3KG481402, Pavir.1KG544600, Pavir.9NG268200

This is the pathway fatty acid β-oxidation II (peroxisome)

Identifier: PWY-5136
Synonyms: fatty acid β-oxidation II (plants)
Pathway class: Fatty Acid Degradation
Part of: superpathway of glyoxylate cycle and fatty acid degradation
Linked pathways: a (2E)-2-enoyl-CoA -> fatty acid β-oxidation III (unsaturated, odd number); a 2,3,4-saturated (3S)-3-hydroxyacyl-CoA -> unsaturated, even numbered fatty acid β-oxidation
Evidence in the reference record: computational

Summary (from the reference record of this pathway):
The major site for fatty acid β-oxidation in animal cells is the mitochondrion. In plant cells, on the other side, the major sites are the peroxisome and glyoxysome (a specialized peroxisome found only in germinating seeds). The mitochondrion is also active, but is most likely reponsible only for degradation of branched-chain fatty acids. Another major difference lies in the structure of the enzymes. In animal mitochondria each enzyme of β-oxidation is a separate soluble protein. In contrast, plant peroxisomes and glyoxysomes contain multifunctional proteins (MFP) that catalyze multiple steps of the pathway. The main biochemical difference between the animal and bacterial β-oxidation pathway (see fatty acid β-oxidation I (generic)) and the plant peroxisomal counterpart lies in the first step, which converts an acyl-CoA to a (2E)-2-enoyl-CoA. In bacteria or animal mitochondria, this reaction is catalyzed by acyl-CoA dehydrogenase. The electrons removed by the oxidation pass through the respiratory chain to oxygen, generating water as the final product. In plant peroxisomes, this reaction is catalyzed by short-chain acyl-CoA oxidase. The electrons pass directly to oxygen and produce hydrogen peroxide, which is immediately cleaved by peroxisomal catalases. It is still debated whether fatty acids are activated to acyl-CoAs prior or after their transportation into peroxisomes. Two peroxisomal acyl-CoA synthetases have been recently identified and characterized from Arabidopsis thaliana [PMID 12366803]. Both enzymes are able to activate the full spectrum of fatty acids naturally found in the seed, and both genes are strongly induced during seed germination. These observations suggest that the two peroxisomal enzymes are involved in the fatty acid β-oxidation pathway.
